EMBL GEMs Novosphingobium malaysiense MUSC 273: Vitamins and Cofactor Biosynthesis
Organism: Novosphingobium malaysiense MUSC 273
6 reactions and 4 genes.
The model file names no subsystems; reactions are grouped by the subsystem or pathway that their identifiers have in BiGG, VMH, KEGG or MetaCyc, so a group may be only a fragment of its pathway.

1. Acyl Carrier Protein Synthase (ACPS), EC 3.6.1.-
   Coenzyme A + H2O => 2 H+ + Pantetheine 4'-phosphate + Adenosine 3',5'-bisphosphate  (cytosol)
   Genes: WP_039284343.1

2. Oxygen Independent coproporphyrinogen-III oxidase (CPPPGOAN2)
   2 S-Adenosyl-L-methionine + Coproporphyrinogen III + 2 Nicotinamide adenine dinucleotide phosphate - reduced + 2 Ferredoxin (oxidized form 4:2) => 2 CO2 + 2 5'-Deoxyadenosine + 2 H+ + 2 L-Methionine + 2 Nicotinamide adenine dinucleotide phosphate + Protoporphyrinogen IX + 2 Ferredoxin (reduced form 4:2)  (cytosol)
   Genes: WP_039283820.1

3. Hydroxymethylpyrimidine kinase (CTP) (HMPK2)
   4-Amino-5-hydroxymethyl-2-methylpyrimidine + CTP => 4-Amino-2-methyl-5-phosphomethylpyrimidine + CDP + H+  (cytosol)
   Genes: WP_039289666.1

4. Hydroxymethylpyrimidine kinase (UTP) (HMPK3)
   4-Amino-5-hydroxymethyl-2-methylpyrimidine + UTP => 4-Amino-2-methyl-5-phosphomethylpyrimidine + H+ + UDP  (cytosol)
   Genes: WP_039289666.1

5. Hydroxymethylpyrimidine kinase (GTP) (HMPK4)
   4-Amino-5-hydroxymethyl-2-methylpyrimidine + GTP => 4-Amino-2-methyl-5-phosphomethylpyrimidine + GDP + H+  (cytosol)
   Genes: WP_039289666.1

6. Phosphopantothenate-cysteine ligase (PPNCL), EC 6.3.2.5
   D-4'-Phosphopantothenate + CTP + L-Cysteine => N-((R)-4-Phosphopantothenoyl)-L-cysteine + CDP + H+ + Phosphate  (cytosol)
   Genes: WP_039288509.1